GMP biosynthesis in Micromonospora parathelypteridis

Class: Purine metabolism. Proteins placed by automatic annotation (unreviewed entries).

Sub-pathway: GMP from XMP (L-Gln route)
Step 1 of 1: GMP synthase (glutamine-hydrolyzing) (EC 6.3.5.2). Genes: guaA (HNR20_002014, A0A840VZJ8)
  XMP + L-glutamine + ATP + H2O = GMP + L-glutamate + AMP + diphosphate + 2 H(+) [RHEA:11680]
